Organism: Spirodela polyrhiza
Source: MapMan bin assignment (MapMan store resource 545)

CDK families (16):
spipo0g0163500, spipo0g0170100, spipo11g0028300, spipo16g0007100, spipo20g0024900, spipo22g0022600, spipo24g0008300, spipo26g0003400, spipo3g0048600, spipo4g0066000, spipo5g0014700, spipo6g0003400, spipo6g0044500, spipo6g0065500, spipo8g0004500, spipo9g0054600

Subgroup 2 (4):
spipo0g0080200, spipo0g0134000, spipo13g0038600, spipo14g0003800

Subgroup 3 (5):
spipo23g0035300, spipo4g0003900, spipo5g0078200, spipo4g0003800, spipo31g0005900

Subgroup 4 (6):
spipo14g0030500, spipo18g0019800, spipo19g0006900, spipo19g0014900, spipo27g0013800, spipo6g0029800

Subgroup 5 (2):
spipo16g0025100, spipo9g0005700

Subgroup 6 (9):
spipo0g0104900, spipo0g0129500, spipo11g0021200, spipo14g0031100, spipo14g0032200, spipo14g0037600, spipo19g0021300, spipo8g0059100, spipo8g0064500

Subgroup 7 (3):
spipo11g0007300 spipo4g0048300 spipo5g0075300

Subgroup 8 (2):
spipo3g0006800, spipo8g0069800

CK-II heterodimer (7):
spipo11g0015400 spipo28g0000100 spipo2g0096500 spipo30g0001800 spipo3g0105100 spipo4g0029000 spipo5g0053900

MapMan bin: Protein modification > phosphorylation > CMGC protein kinase superfamily
Identifier: 18.4.3
Parent bin: Protein modification > phosphorylation
Child terms with annotated genes: Protein modification > phosphorylation > CMGC protein kinase superfamily > CDK protein kinase families (16); Protein modification > phosphorylation > CMGC protein kinase superfamily > protein kinase (CLK/LAMMER) (4); Protein modification > phosphorylation > CMGC protein kinase superfamily > protein kinase (DYRK) (5); Protein modification > phosphorylation > CMGC protein kinase superfamily > protein kinase (GSK) (6); Protein modification > phosphorylation > CMGC protein kinase superfamily > protein kinase (SRPK) (2); Protein modification > phosphorylation > CMGC protein kinase superfamily > protein kinase (MAPK) (9); Protein modification > phosphorylation > CMGC protein kinase superfamily > protein kinase (RCK) (3); Protein modification > phosphorylation > CMGC protein kinase superfamily > protein kinase (STN) (2); Protein modification > phosphorylation > CMGC protein kinase superfamily > CK-II protein kinase heterodimer (7)
